Organism: Companilactobacillus alimentarius DSM 20249, genome GCF_002849895.1 (Bacilli); 4 of 12 orthologous groups of one pathway present.

- MenH, 2-succinyl-6-hydroxy-2,4-cyclohexadiene-1-carboxylate synthase (COG0596; EC 4.2.99.20): LA20249_RS04895 (WP_057736917.1, 263 aa), LA20249_RS08235 (WP_057738899.1, 279 aa), LA20249_RS08750 (WP_057738015.1, 301 aa), LA20249_RS09160 (WP_057738535.1, 278 aa)
- MenE/FadK, O-succinylbenzoic acid-CoA ligase (COG0318; EC 6.2.1.26): LA20249_RS09555 (WP_057738972.1, 505 aa), LA20249_RS09590 (WP_057738965.1, 500 aa), LA20249_RS10025 (WP_057737643.1, 486 aa)
- MenA, 1,4-dihydroxy-2-naphthoate polyprenyltransferase (COG1575; EC 2.5.1.74): LA20249_RS04520 (WP_057739951.1, 310 aa), LA20249_RS08160 (WP_101836892.1, 304 aa), LA20249_RS09395 (WP_057738434.1, 302 aa)
- MtnN, Futalosine hydrolase (COG0775; EC 3.2.2.26): LA20249_RS01720 (WP_057739307.1, 229 aa)
Not found in this genome: MenF (COG1169), MenD (COG1165), MenC (COG1441), MenB (COG0447), FadM (COG0824), MqnA (COG1427), Add (COG1816), MqnD (COG2107)

Pathway or system: Menaquinone biosynthesis.
